Predicted complex ANGPTL3-BIRC6-CXCL2-CXCL3 and others
Organism: Homo sapiens
Complex Portal accession: CPX-13721

Components:
LDOC1 (Protein LDOC1, UniProt O95751)
CXCL2 (C-X-C motif chemokine 2, UniProt P19875)
CXCL3 (C-X-C motif chemokine 3, UniProt P19876)
TMEM135 (Transmembrane protein 135, UniProt Q86UB9)
FAM194C (Protein FAM194C, UniProt Q8ND61)
BIRC6 (Dual E2 ubiquitin-conjugating enzyme/E3 ubiquitin-protein ligase BIRC6, UniProt Q9NR09)
PLEKHG1 (Pleckstrin homology domain-containing family G member 1, UniProt Q9ULL1)
ANGPTL3 (Angiopoietin-related protein 3, UniProt Q9Y5C1)

hu.MAP: huMAP3_11292.1
Evidence: machine learning method evidence used in automatic assertion (ECO:0008004)